Pathway: Methane metabolism - Aliinostoc maniaoense TIOX60
KEGG pathway amat00680
Organism: Aliinostoc maniaoense TIOX60
The steps and any description are KEGG's general ones. This genome's genes are matched to them by orthology.
Only part of this genome's gene assignments is listed here.
Class: Metabolism > Energy metabolism

[Reactions]
* Acetate <=> Acetyl-CoA. ATP + Acetate + CoA <=> AMP + Diphosphate + Acetyl-CoA (R00235, EC 6.2.1.1). Catalysed by acetyl-CoA synthetase: acs (ACPZ3T_18415).
